Pentose phosphate pathway in Micromonospora acroterricola

Class: Carbohydrate degradation. Proteins placed by automatic annotation (unreviewed entries).

Sub-pathway: D-glyceraldehyde 3-phosphate and beta-D-fructose 6-phosphate from D-ribose 5-phosphate and D-xylulose 5-phosphate (non-oxidative stage)
Step 2 of 3: transaldolase (EC 2.2.1.2). Genes: tal (DKT68_23445, A0A317D0N1)
  D-sedoheptulose 7-phosphate + D-glyceraldehyde 3-phosphate = D-erythrose 4-phosphate + beta-D-fructose 6-phosphate [RHEA:17053]

Sub-pathway: D-ribulose 5-phosphate from D-glucose 6-phosphate (oxidative stage)
Step 1 of 3: glucose-6-phosphate dehydrogenase (NADP(+)) (EC 1.1.1.49); glucose-6-phosphate dehydrogenase [NAD(P)(+)] (EC 1.1.1.363). Genes: zwf (DKT68_23435, A0A317CUL2), zwf (DKT68_22960, A0A317CVR2), zwf (DKT68_13685, A0A317D8R5)
  D-glucose 6-phosphate + NADP(+) = 6-phospho-D-glucono-1,5-lactone + NADPH + H(+) [RHEA:15841]
Step 2 of 3: 6-phosphogluconolactonase (EC 3.1.1.31). Genes: pgl (DKT68_23420, A0A317CX71)
  6-phospho-D-glucono-1,5-lactone + H2O = 6-phospho-D-gluconate + H(+) [RHEA:12556]
Step 3 of 3: phosphogluconate dehydrogenase (NADP(+)-dependent, decarboxylating) (EC 1.1.1.44). Genes: DKT68_01005 (A0A317DH39)
  6-phospho-D-gluconate + NADP(+) = D-ribulose 5-phosphate + CO2 + NADPH [RHEA:10116]
